# Citrate cycle (TCA cycle) - Ancylobacter pratisalsi
KEGG pathway apra00020
Organism: Ancylobacter pratisalsi (Prokaryotes > Bacteria > Alphaproteobacteria > Ancylobacter)
Derived from the reference map by orthology, which does not show that the pathway is active here.
Class: Metabolism > Carbohydrate metabolism

Citrate cycle (TCA cycle, Krebs cycle) (module M00009, complete in this genome)
1) Acetyl-CoA + Oxaloacetate <=> Citrate. Citrate + CoA <=> Acetyl-CoA + H2O + Oxaloacetate (R00351, EC 2.3.3.1). Catalysed by citrate synthase: gltA (G3A50_19710).
2) Citrate <=> Isocitrate. Citrate <=> cis-Aconitate + H2O (R01325, EC 4.2.1.3). Catalysed by aconitate hydratase A / 2-methylisocitrate dehydratase: acnA (G3A50_10280). Then: Isocitrate <=> cis-Aconitate + H2O (R01900, EC 4.2.1.3). Catalysed by aconitate hydratase A / 2-methylisocitrate dehydratase: acnA. Alternatively: Citrate <=> Isocitrate (R01324, EC 4.2.1.3). Catalysed by aconitate hydratase A / 2-methylisocitrate dehydratase: acnA.
3) Isocitrate => 2-Oxoglutarate. Isocitrate + NADP+ <=> Oxalosuccinate + NADPH + H+ (R01899, EC 1.1.1.42). Catalysed by isocitrate dehydrogenase: G3A50_18650. Then: Oxalosuccinate <=> 2-Oxoglutarate + CO2 (R00268, EC 1.1.1.42). Catalysed by isocitrate dehydrogenase: G3A50_18650. Alternatively: Isocitrate + NADP+ <=> 2-Oxoglutarate + CO2 + NADPH + H+ (R00267, EC 1.1.1.42). Catalysed by isocitrate dehydrogenase: G3A50_18650.
4) 2-Oxoglutarate + Enzyme N6-(lipoyl)lysine => [Dihydrolipoyllysine-residue succinyltransferase] S-succinyldihydrolipoyllysine. 2-Oxoglutarate + Thiamin diphosphate <=> 3-Carboxy-1-hydroxypropyl-ThPP + CO2 (R00621, EC 1.2.4.2). Catalysed by 2-oxoglutarate dehydrogenase E1 component: G3A50_15015. Then: 3-Carboxy-1-hydroxypropyl-ThPP + Enzyme N6-(lipoyl)lysine <=> [Dihydrolipoyllysine-residue succinyltransferase] S-succinyldihydrolipoyllysine + Thiamin diphosphate (R03316, EC 1.2.4.2). Catalysed by 2-oxoglutarate dehydrogenase E1 component: G3A50_15015. Alternatively: 2-Oxoglutarate + Enzyme N6-(lipoyl)lysine <=> [Dihydrolipoyllysine-residue succinyltransferase] S-succinyldihydrolipoyllysine + CO2 (R01700, EC 1.2.4.2). Catalysed by 2-oxoglutarate dehydrogenase E1 component: G3A50_15015.
5) [Dihydrolipoyllysine-residue succinyltransferase] S-succinyldihydrolipoyllysine <=> Succinyl-CoA + Enzyme N6-(dihydrolipoyl)lysine. Succinyl-CoA + Enzyme N6-(dihydrolipoyl)lysine <=> CoA + [Dihydrolipoyllysine-residue succinyltransferase] S-succinyldihydrolipoyllysine (R02570, EC 2.3.1.61). Catalysed by 2-oxoglutarate dehydrogenase E2 component (dihydrolipoamide succinyltransferase): odhB (G3A50_15010).
6) Enzyme N6-(dihydrolipoyl)lysine <=> Enzyme N6-(lipoyl)lysine. Enzyme N6-(dihydrolipoyl)lysine + NAD+ <=> Enzyme N6-(lipoyl)lysine + NADH + H+ (R07618, EC 1.8.1.4). Catalysed by dihydrolipoyl dehydrogenase: G3A50_15000, lpdA (G3A50_19865).
7) Succinyl-CoA <=> Succinate. ATP + Succinate + CoA <=> ADP + Orthophosphate + Succinyl-CoA (R00405, EC 6.2.1.5). Catalysed by succinyl-CoA synthetase alpha subunit: sucD (G3A50_06095); succinyl-CoA synthetase beta subunit: sucC (G3A50_06090).
8) Succinate <=> Fumarate. Quinone + Succinate <=> Hydroquinone + Fumarate (R02164, EC 1.3.5.1). Catalysed by succinate dehydrogenase flavoprotein subunit: G3A50_14955; succinate dehydrogenase iron-sulfur subunit: G3A50_14960; succinate dehydrogenase cytochrome b subunit: sdhC (G3A50_14945); succinate dehydrogenase membrane anchor subunit: sdhD (G3A50_14950).
9) Fumarate <=> (S)-Malate. (S)-Malate <=> Fumarate + H2O (R01082, EC 4.2.1.2). Catalysed by fumarate hydratase, class II: fumC (G3A50_06625).
10) (S)-Malate <=> Oxaloacetate. (S)-Malate + NAD+ <=> Oxaloacetate + NADH + H+ (R00342, EC 1.1.1.37). Catalysed by malate dehydrogenase: mdh (G3A50_15025).

Pyruvate oxidation, pyruvate => acetyl-CoA (module M00307, complete in this genome)
1) Pyruvate + Thiamin diphosphate => 2-(alpha-Hydroxyethyl)thiamine diphosphate. Pyruvate + Thiamin diphosphate <=> 2-(alpha-Hydroxyethyl)thiamine diphosphate + CO2 (R00014, EC 1.2.4.1). Catalysed by pyruvate dehydrogenase E1 component subunit alpha: pdhA (G3A50_19845); pyruvate dehydrogenase E1 component subunit beta: G3A50_19855; pyruvate dehydrogenase E1 component: G3A50_06950.
2) 2-(alpha-Hydroxyethyl)thiamine diphosphate + Enzyme N6-(lipoyl)lysine <=> [Dihydrolipoyllysine-residue acetyltransferase] S-acetyldihydrolipoyllysine + Thiamin diphosphate (R03270, EC 1.2.4.1). Catalysed by pyruvate dehydrogenase E1 component subunit alpha: pdhA; pyruvate dehydrogenase E1 component subunit beta: G3A50_19855; pyruvate dehydrogenase E1 component: G3A50_06950.
3) [Dihydrolipoyllysine-residue acetyltransferase] S-acetyldihydrolipoyllysine <=> Acetyl-CoA + Enzyme N6-(dihydrolipoyl)lysine. Acetyl-CoA + Enzyme N6-(dihydrolipoyl)lysine <=> CoA + [Dihydrolipoyllysine-residue acetyltransferase] S-acetyldihydrolipoyllysine (R02569, EC 2.3.1.12). Catalysed by pyruvate dehydrogenase E2 component (dihydrolipoyllysine-residue acetyltransferase): G3A50_19860.
  Alternative to steps 1-3: Pyruvate => Acetyl-CoA. Pyruvate + CoA + NAD+ <=> Acetyl-CoA + CO2 + NADH + H+ (R00209, EC 1.2.1.104). Catalysed by pyruvate dehydrogenase E1 component subunit alpha: pdhA; pyruvate dehydrogenase E1 component subunit beta: G3A50_19855; pyruvate dehydrogenase E1 component: G3A50_06950; dihydrolipoyl dehydrogenase: G3A50_15000, lpdA; pyruvate dehydrogenase E2 component (dihydrolipoyllysine-residue acetyltransferase): G3A50_19860.
4) Enzyme N6-(dihydrolipoyl)lysine <=> Enzyme N6-(lipoyl)lysine. Reaction R07618 (G3A50_15000, lpdA), as in step 6 of module M00009.

Further reactions
  Oxaloacetate => Phosphoenolpyruvate. ATP + Oxaloacetate <=> ADP + Phosphoenolpyruvate + CO2 (R00341, EC 4.1.1.49). Catalysed by phosphoenolpyruvate carboxykinase (ATP): G3A50_11975.
  Pyruvate => Oxaloacetate. ATP + Pyruvate + HCO3- <=> ADP + Orthophosphate + Oxaloacetate (R00344, EC 6.4.1.1). Catalysed by pyruvate carboxylase: pyc (G3A50_06920).

Modules complete in this genome
  Citrate cycle, first carbon oxidation, oxaloacetate => 2-oxoglutarate (M00010)
  Citrate cycle, second carbon oxidation, 2-oxoglutarate => oxaloacetate (M00011)
  Gluconeogenesis, oxaloacetate => fructose-6P (M00003)
  Citrate cycle (TCA cycle, Krebs cycle) (M00009)
  Pyruvate oxidation, pyruvate => acetyl-CoA (M00307)
